Peptidoglycan biosynthesis in Paenirhodobacter hankyongi

Class: Cell wall biogenesis. Proteins placed by automatic annotation (unreviewed entries).

Member: D-alanine--D-alanine ligase (EC 6.3.2.4). Genes: ddl (DYS74_12030, A0A421BNB3)
  2 D-alanine + ATP = D-alanyl-D-alanine + ADP + phosphate + H(+) [RHEA:11224]
Member: UDP-N-acetylmuramate dehydrogenase (EC 1.3.1.98). Genes: murB (DYS74_12025, A0A421BMI7)
  UDP-N-acetyl-alpha-D-muramate + NADP(+) = UDP-N-acetyl-3-O-(1-carboxyvinyl)-alpha-D-glucosamine + NADPH + H(+) [RHEA:12248]
Member: glutamate racemase (EC 5.1.1.3). Genes: murI (DYS74_00115, A0A421BWW3)
  L-glutamate = D-glutamate [RHEA:12813]
Member: UDP-N-acetylmuramoyl-L-alanine--D-glutamate ligase (EC 6.3.2.9). Genes: murD (DYS74_11980, A0A421BMY5)
  UDP-N-acetyl-alpha-D-muramoyl-L-alanine + D-glutamate + ATP = UDP-N-acetyl-alpha-D-muramoyl-L-alanyl-D-glutamate + ADP + phosphate + H(+) [RHEA:16429]
Member: UDP-N-acetylglucosamine 1-carboxyvinyltransferase (EC 2.5.1.7). Genes: murA (DYS74_01805, A0A421BXL8)
  phosphoenolpyruvate + UDP-N-acetyl-alpha-D-glucosamine = UDP-N-acetyl-3-O-(1-carboxyvinyl)-alpha-D-glucosamine + phosphate [RHEA:18681]
Member: UDP-N-acetylmuramate--L-alanine ligase (EC 6.3.2.8). Genes: murC (DYS74_12005, A0A421BMI2)
  UDP-N-acetyl-alpha-D-muramate + L-alanine + ATP = UDP-N-acetyl-alpha-D-muramoyl-L-alanine + ADP + phosphate + H(+) [RHEA:23372]
Member: UDP-N-acetylmuramoyl-L-alanyl-D-glutamate--2,6-diaminopimelate ligase (EC 6.3.2.13). Genes: murE (DYS74_11965, A0A421BMF5)
  UDP-N-acetyl-alpha-D-muramoyl-L-alanyl-D-glutamate + meso-2,6-diaminopimelate + ATP = UDP-N-acetyl-alpha-D-muramoyl-L-alanyl-gamma-D-glutamyl-meso-2,6-diaminopimelate + ADP + phosphate + H(+) [RHEA:23676]
Member: peptidoglycan glycosyltransferase (EC 2.4.99.28). Genes: pbpC (DYS74_13930, A0A421BL81), rodA (DYS74_14495, A0A421BL97), mtgA (DYS74_12430, A0A421BMF4), DYS74_04155 (A0A421BU51), DYS74_01975 (A0A421BV96)
  [GlcNAc-(1->4)-Mur2Ac(oyl-L-Ala-gamma-D-Glu-L-Lys-D-Ala-D-Ala)](n)-di-trans,octa-cis-undecaprenyl diphosphate + beta-D-GlcNAc-(1->4)-Mur2Ac(oyl-L-Ala-gamma-D-Glu-L-Lys-D-Ala-D-Ala)-di-trans,octa-cis-undecaprenyl diphosphate = [GlcNAc-(1->4)-Mur2Ac(oyl-L-Ala-gamma-D-Glu-L-Lys-D-Ala-D-Ala)](n+1)-di-trans,octa-cis-undecaprenyl diphosphate + di-trans,octa-cis-undecaprenyl diphosphate + H(+) [RHEA:23708]
Member: UDP-N-acetylmuramoyl-tripeptide--D-alanyl-D-alanine ligase (EC 6.3.2.10). Genes: murF (DYS74_11970, A0A421BMH8)
  D-alanyl-D-alanine + UDP-N-acetyl-alpha-D-muramoyl-L-alanyl-gamma-D-glutamyl-meso-2,6-diaminopimelate + ATP = UDP-N-acetyl-alpha-D-muramoyl-L-alanyl-gamma-D-glutamyl-meso-2,6-diaminopimeloyl-D-alanyl-D-alanine + ADP + phosphate + H(+) [RHEA:28374]
Member: phospho-N-acetylmuramoyl-pentapeptide-transferase (EC 2.7.8.13). Genes: mraY (DYS74_11975, A0A421BNA4)
  UDP-N-acetyl-alpha-D-muramoyl-L-alanyl-gamma-D-glutamyl-meso-2,6-diaminopimeloyl-D-alanyl-D-alanine + di-trans,octa-cis-undecaprenyl phosphate = di-trans,octa-cis-undecaprenyl diphospho-N-acetyl-alpha-D-muramoyl-L-alanyl-D-glutamyl-meso-2,6-diaminopimeloyl-D-alanyl-D-alanine + UMP [RHEA:28386]
Member: undecaprenyldiphospho-muramoylpentapeptide beta-N-acetylglucosaminyltransferase (EC 2.4.1.227). Genes: murG (DYS74_12000, A0A421BMH1)
  di-trans,octa-cis-undecaprenyl diphospho-N-acetyl-alpha-D-muramoyl-L-alanyl-D-glutamyl-meso-2,6-diaminopimeloyl-D-alanyl-D-alanine + UDP-N-acetyl-alpha-D-glucosamine = di-trans,octa-cis-undecaprenyl diphospho-[N-acetyl-alpha-D-glucosaminyl-(1->4)]-N-acetyl-alpha-D-muramoyl-L-alanyl-D-glutamyl-meso-2,6-diaminopimeloyl-D-alanyl-D-alanine + UDP + H(+) [RHEA:31227]
Other members. Genes: DYS74_11025 (A0A421BNL9), DYS74_06705 (A0A421BRK6), murJ (DYS74_05895, A0A421BSY8), DYS74_03795 (A0A421BTZ1), DYS74_02010 (A0A421BV70), DYS74_02740 (A0A421BVK7), DYS74_02390 (A0A421BW06), DYS74_02730 (A0A421BW09), DYS74_00025 (A0A421BXN2), DYS74_01590 (A0A421BY13)
